Pathway: Fructose and mannose metabolism - Nonomuraea coxensis
KEGG pathway ncx00051
Organism: Nonomuraea coxensis (Prokaryotes > Bacteria > Actinomycetota > Nonomuraea)
Projected from a reference pathway through KEGG orthologs, so not all of it need apply to this organism.
Class: Metabolism > Carbohydrate metabolism

GDP-Man biosynthesis, Fru-6P => GDP-Man (module M01000, complete in this genome)
(1) D-Fructose 6-phosphate <=> D-Mannose 6-phosphate. D-Mannose 6-phosphate <=> D-Fructose 6-phosphate (R00772, EC 5.3.1.8). Catalysed by mannose-6-phosphate isomerase: manA1 (Nocox_24385); glucose/mannose-6-phosphate isomerase: Nocox_06050.
(2) D-Mannose 6-phosphate <=> D-Mannose 1-phosphate (R01818, EC 5.4.2.8). Catalysed by phosphomannomutase: Nocox_05170; mannose-1-phosphate guanylyltransferase / phosphomannomutase: hddC2 (Nocox_18895).
(3) D-Mannose 1-phosphate => GDP-mannose. GTP + D-Mannose 1-phosphate <=> Diphosphate + GDP-mannose (R00885, EC 2.7.7.13). Catalysed by mannose-1-phosphate guanylyltransferase: hddC1 (Nocox_05925); mannose-1-phosphate guanylyltransferase / phosphomannomutase: hddC2.

Further reactions
- GDP-mannose => GDP-4-dehydro-6-deoxy-D-mannose. GDP-mannose <=> GDP-4-dehydro-6-deoxy-D-mannose + H2O (R00888, EC 4.2.1.47). Catalysed by GDPmannose 4,6-dehydratase: gmd (Nocox_35680).
- D-Fructose => D-Fructose 6-phosphate. ATP + D-Fructose <=> ADP + D-Fructose 6-phosphate (R00760, EC 2.7.1.4). Catalysed by fructokinase: kdgK2 (Nocox_17940).
- D-Fructose 6-phosphate => D-Fructose 1,6-bisphosphate. ATP + D-Fructose 6-phosphate <=> ADP + D-Fructose 1,6-bisphosphate (R00756, EC 2.7.1.11). Catalysed by ATP-dependent phosphofructokinase / diphosphate-dependent phosphofructokinase: pfkA1 (Nocox_14870).
- D-Fructose 1,6-bisphosphate => D-Fructose 6-phosphate. D-Fructose 1,6-bisphosphate + H2O <=> D-Fructose 6-phosphate + Orthophosphate (R00762, EC 3.1.3.11). Catalysed by fructose-1,6-bisphosphatase II: glpX (Nocox_37025).
- D-Fructose 6-phosphate <=> D-Fructose 1,6-bisphosphate. Diphosphate + D-Fructose 6-phosphate <=> Orthophosphate + D-Fructose 1,6-bisphosphate (R00764, EC 2.7.1.90). Catalysed by ATP-dependent phosphofructokinase / diphosphate-dependent phosphofructokinase: pfkA1.
- D-Fructose 1,6-bisphosphate <=> D-Glyceraldehyde 3-phosphate. D-Fructose 1,6-bisphosphate <=> Glycerone phosphate + D-Glyceraldehyde 3-phosphate (R01068, EC 4.1.2.13). Catalysed by fructose-bisphosphate aldolase, class II: fba1 (Nocox_01290), fba2 (Nocox_04595).
- D-Glyceraldehyde 3-phosphate <=> Glycerone phosphate (R01015, EC 5.3.1.1). Catalysed by triosephosphate isomerase (TIM): tpiA (Nocox_26950).
- D-Fructose 1-phosphate <=> Glycerone phosphate + D-Glyceraldehyde (R02568, EC 4.1.2.13). Catalysed by fructose-bisphosphate aldolase, class II: fba1, fba2.
- D-Fructose 1-phosphate => D-Fructose 1,6-bisphosphate. ATP + D-Fructose 1-phosphate <=> ADP + D-Fructose 1,6-bisphosphate (R13203, EC 2.7.1.56). Catalysed by 1-phosphofructokinase: pfkB (Nocox_18555).
- 1,4-beta-D-Mannan => D-Mannose. 1,4-beta-D-Mannan + (n-1) H2O <=> n D-Mannose (R01332, EC 3.2.1.78). Catalysed by mannan endo-1,4-beta-mannosidase: manA2 (Nocox_38655).
- L-Rhamnose <=> L-Rhamnulose (R02437, EC 5.3.1.14). Catalysed by L-rhamnose isomerase / sugar isomerase: xylA2 (Nocox_27220).
- L-Rhamnulose => L-Rhamnulose 1-phosphate. ATP + L-Rhamnulose <=> ADP + L-Rhamnulose 1-phosphate (R03014, EC 2.7.1.5). Catalysed by rhamnulokinase: rhaB (Nocox_27240).
- D-Sorbitol <=> D-Fructose. D-Sorbitol + NAD+ <=> D-Fructose + NADH + H+ (R00875, EC 1.1.1.14). Catalysed by L-iditol 2-dehydrogenase: tdh2 (Nocox_18535).
- alpha-D-Glucose <=> D-Fructose (R00878, EC 5.3.1.5). Catalysed by xylose isomerase: xylA1 (Nocox_01445).
- D-Sorbitol => alpha-D-Glucose. D-Sorbitol + Oxygen <=> alpha-D-Glucose + Hydrogen peroxide (R11620, EC 1.1.3.41). Catalysed by alditol oxidase: xyoA (Nocox_31680).
- L-Fuculose 1-phosphate => (S)-Lactaldehyde + Glycerone phosphate. L-Fuculose 1-phosphate <=> Glycerone phosphate + (S)-Lactaldehyde (R02262, EC 4.1.2.17). Catalysed by L-fuculose-phosphate aldolase: fucA (Nocox_34155).
- D-Allose 6-phosphate <=> D-Allulose 6-phosphate (R09030, EC 5.3.1.6). Catalysed by ribose 5-phosphate isomerase B: rpiB1 (Nocox_32150), rpiB2 (Nocox_33760).
- L-Fucose => L-Fucono-1,5-lactone. L-Fucose + NAD+ <=> L-Fucono-1,5-lactone + NADH + H+ (R08926, EC 1.1.1.122). Catalysed by D-threo-aldose 1-dehydrogenase: fdh (Nocox_35570).
- L-Fucono-1,5-lactone => L-Fuconate. L-Fucono-1,5-lactone + H2O <=> L-Fuconate (R10689, EC 3.1.1.120). Catalysed by L-fucono-1,5-lactonase: Nocox_11950.
- L-Fuconate => 2-Dehydro-3-deoxy-L-fuconate. L-Fuconate <=> 2-Dehydro-3-deoxy-L-fuconate + H2O (R03688, EC 4.2.1.68). Catalysed by L-fuconate dehydratase: Nocox_35595.
- Mannitol => D-Mannitol 1-phosphate. Protein N(pi)-phospho-L-histidine + Mannitol <=> Protein histidine + D-Mannitol 1-phosphate (R02704, EC 2.7.1.197). Catalysed by mannitol PTS system EIIA component: mtlF (Nocox_18540); mannitol PTS system EIICBA or EIICB component: mtlA2 (Nocox_18550).

Modules complete in this genome
- GDP-Man biosynthesis, Fru-6P => GDP-Man (M01000)
